Organism: Methanoculleus sediminis. Proteins placed by automatic annotation (unreviewed entries).

Sub-pathway: succinate from succinyl-CoA (ligase route)
Step 1 of 1: succinate--CoA ligase (ADP-forming) (EC 6.2.1.5); succinate--CoA ligase (GDP-forming) (EC 6.2.1.4). Genes: sucD (SZ63_11895, A0A0H1QWS4)
  succinate + ATP + CoA = succinyl-CoA + ADP + phosphate [RHEA:17661]
  GTP + succinate + CoA = succinyl-CoA + GDP + phosphate [RHEA:22120]

Pathway: tricarboxylic acid cycle (carbohydrate metabolism) in Methanoculleus sediminis.
